A KEGG organism pathway
Organism: Saccharolobus caldissimus (Prokaryotes > Archaea > Thermoproteota > Saccharolobus)
Derived from the reference map by orthology, which does not show that the pathway is active here.
Only part of this genome's gene assignments is listed here.

[Reactions]
* di-trans,poly-cis-Undecaprenyl diphosphate => di-trans,poly-cis-Undecaprenyl phosphate. di-trans,poly-cis-Undecaprenyl diphosphate + H2O <=> di-trans,poly-cis-Undecaprenyl phosphate + Orthophosphate (R05627, EC 3.6.1.27). Catalysed by undecaprenyl-diphosphatase: SACC_25970.

The pathway described above: Teichoic acid biosynthesis - Saccharolobus caldissimus
KEGG pathway scas00552
Class: Metabolism > Glycan biosynthesis and metabolism
